A KEGG organism pathway
Organism: Gemmata sp. SH-PL17 (Prokaryotes > Bacteria > Planctomycetota > Gemmata)
The steps and any description are KEGG's general ones. This genome's genes are matched to them by orthology.

Reactions
2-Methylcitrate => (Z)-But-2-ene-1,2,3-tricarboxylate. 2-Methylcitrate <=> (Z)-But-2-ene-1,2,3-tricarboxylate + H2O (R04424, EC 4.2.1.79). Catalysed by 2-methylcitrate dehydratase: prpD (VT84_21500).
(2S,3R)-3-Hydroxybutane-1,2,3-tricarboxylate <=> Succinate. (2S,3R)-3-Hydroxybutane-1,2,3-tricarboxylate <=> Pyruvate + Succinate (R00409, EC 4.1.3.30). Catalysed by methylisocitrate lyase: prpB (VT84_27825).
Propanoyl-CoA <=> Propionyladenylate. Propionyladenylate + CoA <=> AMP + Propanoyl-CoA (R00926, EC 6.2.1.1). Catalysed by acetyl-CoA synthetase: acsA (VT84_23145).
Propionyladenylate <=> Propanoate. ATP + Propanoate <=> Diphosphate + Propionyladenylate (R01354, EC 6.2.1.1). Catalysed by acetyl-CoA synthetase: acsA.
Thiamin diphosphate + 2-Oxobutanoate => 2-(alpha-Hydroxypropyl)thiamine diphosphate. 2-Oxobutanoate + Thiamin diphosphate <=> 2-(alpha-Hydroxypropyl)thiamine diphosphate + CO2 (R10996, EC 1.2.4.4). Catalysed by 2-oxoisovalerate dehydrogenase E1 component subunit alpha: bfmBAA (VT84_03820); 2-oxoisovalerate dehydrogenase E1 component subunit beta: bfmBAB (VT84_03815); 2-oxoisovalerate dehydrogenase E1 component: acoA_1 (VT84_03185).
2-(alpha-Hydroxypropyl)thiamine diphosphate + Enzyme N6-(lipoyl)lysine <=> Enzyme N6-(S-propyldihydrolipoyl)lysine + Thiamin diphosphate (R10997, EC 1.2.4.4). Catalysed by 2-oxoisovalerate dehydrogenase E1 component subunit alpha: bfmBAA; 2-oxoisovalerate dehydrogenase E1 component subunit beta: bfmBAB; 2-oxoisovalerate dehydrogenase E1 component: acoA_1.
Enzyme N6-(S-propyldihydrolipoyl)lysine => Enzyme N6-(dihydrolipoyl)lysine + Propanoyl-CoA. Propanoyl-CoA + Enzyme N6-(dihydrolipoyl)lysine <=> CoA + Enzyme N6-(S-propyldihydrolipoyl)lysine (R10998, EC 2.3.1.168). Catalysed by 2-oxoisovalerate dehydrogenase E2 component (dihydrolipoyl transacylase): bkdB (VT84_03810).
Enzyme N6-(dihydrolipoyl)lysine => Enzyme N6-(lipoyl)lysine. Enzyme N6-(dihydrolipoyl)lysine + NAD+ <=> Enzyme N6-(lipoyl)lysine + NADH + H+ (R07618, EC 1.8.1.4). Catalysed by dihydrolipoyl dehydrogenase: lpdG (VT84_00930), lpdA (VT84_29270).
Propanoate <=> Propanoyl phosphate. ATP + Propanoate <=> ADP + Propanoyl phosphate (R01353, EC 2.7.2.1). Catalysed by acetate kinase: ackA (VT84_08680).
beta-Alanine <=> 3-Oxopropanoate. beta-Alanine + 2-Oxoglutarate <=> 3-Oxopropanoate + L-Glutamate (R00908, EC 2.6.1.19). Catalysed by 4-aminobutyrate aminotransferase: davT (VT84_02780); 4-aminobutyrate aminotransferase / (S)-3-amino-2-methylpropionate transaminase / 5-aminovalerate transaminase: aruC (VT84_19135).
Acetyl-CoA => Malonyl-CoA. ATP + Acetyl-CoA + HCO3- <=> ADP + Orthophosphate + Malonyl-CoA (R00742, EC 6.4.1.2). Catalysed by acetyl-CoA carboxylase, biotin carboxylase subunit: accC (VT84_38865); acetyl-CoA carboxylase carboxyl transferase subunit alpha: accA (VT84_19120); acetyl-CoA carboxylase carboxyl transferase subunit beta: accD (VT84_10725); acetyl-CoA carboxylase biotin carboxyl carrier protein: accB (VT84_38860).
Succinate <=> Succinyl-CoA. ATP + Succinate + CoA <=> ADP + Orthophosphate + Succinyl-CoA (R00405, EC 6.2.1.5). Catalysed by succinyl-CoA synthetase alpha subunit: sucD (VT84_35205); succinyl-CoA synthetase beta subunit: sucC (VT84_35190).
2-Hydroxybutanoic acid <=> 2-Oxobutanoate. 2-Hydroxybutanoic acid + NAD+ <=> 2-Oxobutanoate + NADH + H+ (R01000, EC 1.1.1.27). Catalysed by L-lactate dehydrogenase: ldh_2 (VT84_25535).

This pathway is Propanoate metabolism - Gemmata sp. SH-PL17.
KEGG pathway ges00640
Class: Metabolism > Carbohydrate metabolism

Modules complete in this genome
Methylcitrate cycle (M00982)
